Pathway: Integrin signaling - Colobus angolensis palliatus (Angola colobus)
KEGG pathway cang04518
Organism: Colobus angolensis palliatus (Angola colobus) (Eukaryotes > Animals > Mammals > Primates)
The steps and any description are KEGG's general ones. This genome's genes are matched to them by orthology.

[Interactions and regulation (reference wiring, genes placed by orthology)]
  LAMC3 group (LAMC3, LAMB4, LAMA2, LAMA1, LAMA5, LAMA3, LAMA4, LAMB1, LAMB2, LAMB3, LAMC2, 105511892 [LAMC1]) activates the complex of ITGB1 + ITGA3.
  VCAM1 activates the complex of ITGA9 + ITGB1.
  FN1 activates the complex of ITGB1 + ITGA5.
  FN1 activates the complex of ITGAV + ITGB1.
  COL1A2 group (COL1A2, COL1A1, COL2A1, COL4A2, COL4A1, COL4A5, COL4A4, COL4A3, COL4A6, COL6A3, COL6A6, COL6A5, COL6A2, COL6A1, COL9A3, COL9A2, COL9A1, 105505750 [COL6A]) activates the complex of ITGB1 + ITGA1.
  LAMC3 group activates the complex of ITGB1 + ITGA1.
  COL1A2 group activates the complex of ITGA2 + ITGB1.
  LAMC3 group activates the complex of ITGA2 + ITGB1.
  CHAD activates the complex of ITGA2 + ITGB1.
  RELN activates the complex of ITGB1 + ITGA3.
  COMP group (COMP, THBS3, THBS4, THBS1) activates the complex of ITGB1 + ITGA3.
  LAMC3 group activates the complex of ITGB1 + ITGA6.
  SPP1 activates the complex of ITGA9 + ITGB1.
  TNXB group (TNXB, TNC, TNN, TNR) activates the complex of ITGA9 + ITGB1.
  VCAM1 activates the complex of ITGB1 + ITGA4.
  ICAM4 activates the complex of ITGB1 + ITGA4.
  MADCAM1 activates the complex of ITGB1 + ITGA4.
  CDH1 activates the complex of ITGAE + ITGB7.
  ICAM1 group (ICAM1, ICAM2, ICAM3, ICAM4) activates the complex of ITGAL + ITGB2.
  C3 activates the complex of ITGAM + ITGB2.
  ICAM1/ICAM4 activates the complex of ITGAM + ITGB2.
  FGA/FGB/FGG activates the complex of ITGAM + ITGB2.
  FN1 activates the complex of ITGA8 + ITGB1.
  VTN activates the complex of ITGA8 + ITGB1.
  TNXB group activates the complex of ITGA8 + ITGB1.
  FBN1 activates the complex of ITGB1 + ITGA5.
  DSPP activates the complex of ITGB1 + ITGA5.
  SPP1 activates the complex of ITGB1 + ITGA5.
  COMP group activates the complex of ITGB1 + ITGA5.
  SPP1 activates the complex of ITGAV + ITGB1.
  VTN activates the complex of ITGAV + ITGB1.
  VTN activates the complex of ITGAV + ITGB3.
  FN1 activates the complex of ITGAV + ITGB3.
  VWF activates the complex of ITGAV + ITGB3.
  SPP1 activates the complex of ITGAV + ITGB3.
  COL1A2 group activates the complex of ITGA10 + ITGB1.
  COL1A2 group activates the complex of ITGA11 + ITGB1.
  LAMC3 group activates the complex of ITGB1 + ITGA7.
  LAMC3 group activates the complex of ITGA6 + ITGB4.
  FN1 activates the complex of ITGA4 + ITGB7.
  FN1 activates the complex of ITGB1 + ITGA4.
  SPP1 activates the complex of ITGB1 + ITGA4.
  COMP group activates the complex of ITGB1 + ITGA4.
  MADCAM1 activates the complex of ITGA4 + ITGB7.
  VCAM1 activates the complex of ITGA4 + ITGB7.
  C3 activates the complex of ITGAX + ITGB2.
  ICAM1/ICAM4 activates the complex of ITGAX + ITGB2.
  FGA/FGB/FGG activates the complex of ITGAX + ITGB2.
  ICAM3 activates the complex of ITGAD + ITGB2.
  VCAM1 activates the complex of ITGAD + ITGB2.
  FGA/FGB/FGG activates the complex of ITGAD + ITGB2.
  The complex of NPNT + FREM1/FREM2 + FRAS1 activates the complex of ITGA8 + ITGB1.
  FN1 activates the complex of ITGA2B + ITGB3.
  VWF activates the complex of ITGA2B + ITGB3.
  COMP group activates the complex of ITGA2B + ITGB3.
  FGA/FGB/FGG activates the complex of ITGA2B + ITGB3.
  COMP group activates the complex of ITGAV + ITGB3.
  VTN activates the complex of ITGAV + ITGB5.
  IBSP activates the complex of ITGAV + ITGB5.
  SPP1 activates the complex of ITGAV + ITGB5.
  DMP1 activates the complex of ITGAV + ITGB3.
  FGA/FGB/FGG activates the complex of ITGAV + ITGB3.
  TGFB1 activates the complex of ITGAV + ITGB5.
  SPP1 activates the complex of ITGA4 + ITGB7.
  FN1 activates the complex of ITGAD + ITGB2.
  VTN activates the complex of ITGA2B + ITGB3.
  FN1 activates the complex of ITGB6 + ITGAV.
  TNXB group activates the complex of ITGB6 + ITGAV.
  FN1 activates the complex of ITGB8 + ITGAV.
  DSPP activates the complex of ITGB6 + ITGAV.
  TGFB1 activates the complex of ITGB6 + ITGAV.
  TGFB1 activates the complex of ITGB8 + ITGAV.
  CHAD group (LAMC3, CHAD, COL1A2, COL1A1, COL2A1, COL4A2, COL4A1, COL4A5, COL4A4, COL4A3, COL4A6, COL6A3, COL6A6, COL6A5, COL6A2, COL6A1, COL9A3, COL9A2, COL9A1, COMP, THBS3, THBS4, FREM1, FREM2, DMP1, DSPP, FBN1, FGA, FGB, FGG, LAMB4, FN1, NPNT, LAMA2, LAMA1, TNXB, TNC, TNN, TNR, IBSP, ICAM1, ICAM2, ICAM3, ICAM4, LAMA5, LAMA3, LAMA4, LAMB1, LAMB2, LAMB3, LAMC2, RELN, SPP1, TGFB1, THBS1, C3, VCAM1, VTN, VWF, FRAS1, MADCAM1, CDH1, 105505750 [COL6A], 105511892 [LAMC1]) activates the complex of ITGB1 group (ITGB1, ITGB2, ITGB3, ITGB4, ITGB5, ITGB6, ITGB7, ITGB8) + ITGA11 group (ITGA11, ITGA6, ITGA1, ITGA2, ITGA2B, ITGA3, ITGA4, ITGA5, ITGA7, ITGA9, ITGAD, ITGAE, ITGAL, ITGAM, ITGAV, ITGAX, ITGA10, ITGA8).
  The complex of ITGB1 group + ITGA11 group activates FLNA/FLNB, TLN2/TLN1, VCL, PXN, ACTN1/ACTN4, FERMT2/FERMT1/FERMT3, the complex of PARVG/PARVB/PARVA + LIMS2/LIMS1 + ILK, PTK2 and SRC.
  PXN activates ACTB/ACTG1/105527739 [ACTB_G1].
  VCL activates ACTB/ACTG1/105527739 [ACTB_G1].
  TLN2/TLN1 activates ACTB/ACTG1/105527739 [ACTB_G1].
  FLNA/FLNB activates ACTB/ACTG1/105527739 [ACTB_G1].
  The complex of PARVG/PARVB/PARVA + LIMS2/LIMS1 + ILK activates ACTB/ACTG1/105527739 [ACTB_G1] and ARHGEF6.
  ARHGEF6 activates RAC1 group (RAC1, RAC2, RAC3, 105514391 [RAC1]) and CDC42.
  CDC42 indirectly activates ACTB/ACTG1/105527739 [ACTB_G1].
  RAC1 group indirectly activates ACTB/ACTG1/105527739 [ACTB_G1].
  ACTN1/ACTN4 activates ACTB/ACTG1/105527739 [ACTB_G1].
  SRC activates PIK3R2 group (PIK3R2, PIK3R3, PIK3R1, PIK3CD, PIK3CB, PIK3CA).
  PIK3R2 group indirectly activates AKT1/AKT2/AKT3.
  AKT1/AKT2/AKT3 activates MTOR by phosphorylation.
  PTK2 activates PIK3R2 group.
  ILK inhibits GSK3B by phosphorylation.
  ILK activates AKT1/AKT2/AKT3 by phosphorylation.
  GSK3B inhibits CTNNB1 by phosphorylation.
  CTNNB1 indirectly activates CCND1/CCND2/CCND3.
  EGF group (EGF, VEGFD, VEGFC, HGF, IGF1, PDGFA, PDGFB, PGF, PDGFD, PDGFC, VEGFA, VEGFB) activates EGFR group (EGFR, ERBB2, FLT4, IGF1R, KDR, MET, PDGFRA, PDGFRB, 105524018 [FLT1]).

[Genes]
  PIK3CD (105507333): phosphatidylinositol 4,5-bisphosphate 3-kinase catalytic subunit delta isoform [K00922; EC 2.7.1.153]
  PIK3CB (105523405): phosphatidylinositol 4,5-bisphosphate 3-kinase catalytic subunit beta isoform [K00922; EC 2.7.1.153]
  PIK3CA (105523708): phosphatidylinositol 4,5-bisphosphate 3-kinase catalytic subunit alpha isoform [K00922; EC 2.7.1.153]
  CTNNB1 (105518088): catenin beta-1 isoform X1 [K02105]
  PIK3R2 (105500411): phosphatidylinositol 3-kinase regulatory subunit beta [K02649]
  PIK3R3 (105515019): phosphatidylinositol 3-kinase regulatory subunit gamma isoform X1 [K02649]
  PIK3R1 (105524169): phosphatidylinositol 3-kinase regulatory subunit alpha isoform X1 [K02649]
  GSK3B (105510739): glycogen synthase kinase-3 beta isoform X1 [K03083; EC 2.7.11.26]
  VWF (105521211): von Willebrand factor [K03900]
  FGA (105524464): fibrinogen alpha chain [K03903]
  FGB (105524465): fibrinogen beta chain isoform X1 [K03904]
  FGG (105524463): fibrinogen gamma chain isoform X1 [K03905]
  C3 (105512957): complement C3 [K03990]
  EGF (105514419): pro-epidermal growth factor isoform X1 [K04357]
  PDGFA (105522469): platelet-derived growth factor subunit A [K04359]
  EGFR (105500265): epidermal growth factor receptor [K04361; EC 2.7.10.1]
  PDGFRA (105523780): platelet-derived growth factor receptor alpha isoform X1 [K04363; EC 2.7.10.1]
  RAC1 (105506322): ras-related C3 botulinum toxin substrate 1 [K04392]
  105514391: ras-related C3 botulinum toxin substrate 1-like [K04392]
  CDC42 (105505977): cell division control protein 42 homolog isoform X1 [K04393]
  FLNA (105521639): filamin-A isoform X1 [K04437]
  AKT1 (105518411): RAC-alpha serine/threonine-protein kinase isoform X1 [K04456; EC 2.7.11.1]
  AKT2 (105519178): RAC-beta serine/threonine-protein kinase [K04456; EC 2.7.11.1]
  AKT3 (105521497): RAC-gamma serine/threonine-protein kinase isoform X1 [K04456; EC 2.7.11.1]
  CCND1 (105512055): G1/S-specific cyclin-D1 isoform X1 [K04503]
  COMP (105500355): cartilage oligomeric matrix protein isoform X1 [K04659]
  THBS3 (105502035): thrombospondin-3 isoform X1 [K04659]
  THBS4 (105506252): thrombospondin-4 [K04659]
  ERBB2 (105503119): receptor tyrosine-protein kinase erbB-2 isoform X1 [K05083; EC 2.7.10.1]
  IGF1R (105523056): insulin-like growth factor 1 receptor [K05087; EC 2.7.10.1]
  PDGFRB (105504227): platelet-derived growth factor receptor beta isoform X1 [K05089; EC 2.7.10.1]
  105524018: vascular endothelial growth factor receptor 1 [K05096; EC 2.7.10.1]
  FLT4 (105518645): vascular endothelial growth factor receptor 3 isoform X1 [K05097; EC 2.7.10.1]
  KDR (105525909): vascular endothelial growth factor receptor 2 [K05098; EC 2.7.10.1]
  MET (105508514): hepatocyte growth factor receptor [K05099; EC 2.7.10.1]
  VEGFA (105524898): vascular endothelial growth factor A isoform X1 [K05448]
  VEGFD (105523129): vascular endothelial growth factor D [K05449]
  VEGFC (105524499): vascular endothelial growth factor C [K05449]
  PDGFD (105500952): platelet-derived growth factor D isoform X1 [K05450]
  PDGFC (105524451): platelet-derived growth factor C [K05450]
  IGF1 (105506748): insulin-like growth factor I isoform X1 [K05459]
  HGF (105501675): hepatocyte growth factor isoform X1 [K05460]
  105511892: laminin subunit gamma-1 [K05635]
  LAMB1 (105516115): laminin subunit beta-1 [K05636]
  LAMA2 (105518612): laminin subunit alpha-2 [K05637]
  LAMA1 (105523104): laminin subunit alpha-1 [K05637]
  CDH1 (105504620): cadherin-1 [K05689]
  ACTB (105523205): actin beta/gamma 1 [K05692]
  ACTG1 (105524675): actin beta/gamma 1 [K05692]
  105527739: actin beta/gamma 1 [K05692]
  ACTN1 (105517232): alpha-actinin-1 isoform X1 [K05699]
  ACTN4 (105519133): alpha-actinin-4 isoform X1 [K05699]
  VCL (105502044): vinculin [K05700]
  SRC (105502517): proto-oncogene tyrosine-protein kinase Src [K05704; EC 2.7.10.2]
  FN1 (105504788): fibronectin [K05717]
  ITGAL (105505725): integrin alpha-L [K05718]
  ITGB1 (105521847): integrin beta-1 [K05719]
  PTK2 (105509031): focal adhesion kinase 1 [K05725; EC 2.7.10.2]
  ARHGEF6 (105516532): rho guanine nucleotide exchange factor 6 [K05729]
  PXN (105516369): paxillin isoform X1 [K05760]
  COL1A2 (105521049): collagen alpha-2(I) chain isoform X1 [K06236]
  COL1A1 (105524613): collagen alpha-1(I) chain [K06236]
  COL4A2 (105505899): collagen alpha-2(IV) chain [K06237]
  COL4A1 (105505963): collagen alpha-1(IV) chain [K06237]
  COL4A5 (105518615): collagen alpha-5(IV) chain isoform X1 [K06237]
  COL4A4 (105518868): collagen alpha-4(IV) chain [K06237]
  COL4A3 (105518869): collagen alpha-3(IV) chain [K06237]
  COL4A6 (105523763): collagen alpha-6(IV) chain [K06237]
  COL6A3 (105502917): collagen alpha-3(VI) chain isoform X1 [K06238]
  COL6A6 (105505747): collagen alpha-6(VI) chain [K06238]
  105505750: collagen alpha-4(VI) chain-like [K06238]
  COL6A5 (105505804): LOW QUALITY PROTEIN: collagen alpha-5(VI) chain [K06238]
  COL6A2 (105520448): collagen alpha-2(VI) chain [K06238]
  COL6A1 (105520489): collagen alpha-1(VI) chain [K06238]
  LAMA5 (105506417): LOW QUALITY PROTEIN: laminin subunit alpha-5 [K06240]
  LAMA3 (105509784): laminin subunit alpha-3 isoform X1 [K06240]
  LAMA4 (105506752): laminin subunit alpha-4 isoform X1 [K06241]
  LAMB2 (105509715): laminin subunit beta-2 [K06243]
  LAMB3 (105508979): laminin subunit beta-3 [K06244]
  LAMB4 (105516136): laminin subunit beta-4 [K06245]
  LAMC2 (105501365): laminin subunit gamma-2 [K06246]
  LAMC3 (105504146): laminin subunit gamma-3 [K06247]
  CHAD (105524618): chondroadherin [K06248]
  RELN (105501731): reelin [K06249; EC 3.4.21.-]
  SPP1 (105518722): osteopontin isoform X1 [K06250]
  VTN (105510824): vitronectin [K06251]
  TNXB (105513771): tenascin-X [K06252]
  TNC (105517531): tenascin isoform X1 [K06252]
  TNN (105526381): tenascin-N [K06252]
  TNR (105526385): tenascin-R [K06252]
  IBSP (105518724): bone sialoprotein 2 [K06253]
  TLN2 (105510584): talin [K06271]
  TLN1 (105517771): talin [K06271]
  ILK (105520547): integrin-linked protein kinase isoform X1 [K06272; EC 2.7.11.1]
  PARVG (105506577): parvin [K06275]
  PARVB (105506579): parvin [K06275]
  PARVA (105520512): parvin [K06275]
  ITGAM (105505711): integrin alpha-M isoform X1 [K06461]
  ITGAX (105505712): LOW QUALITY PROTEIN: integrin alpha-X [K06462]
  ITGB2 (105520434): integrin beta-2 isoform X1 [K06464]
  ITGA2B (105510369): integrin alpha-IIb [K06476]
  ITGA1 (105509853): integrin alpha-1 [K06480]
  ITGA2 (105509855): integrin alpha-2 isoform X1 [K06481]
  ITGA3 (105524607): integrin alpha-3 [K06482]
  ITGA4 (105524239): integrin alpha-4 [K06483]
  ITGA5 (105503537): integrin alpha-5 [K06484]
  ITGA6 (105514539): integrin alpha-6 [K06485]
  ICAM3 (105520873): intercellular adhesion molecule 3 [K06486]
  ITGAV (105507806): integrin alpha-V isoform X1 [K06487]
  ICAM1 (105520876): intercellular adhesion molecule 1 [K06490]
  ITGB3 (105526547): integrin beta-3 [K06493]
  ICAM2 (105515987): intercellular adhesion molecule 2 [K06523]
  ITGAE (105515669): integrin alpha-E [K06524]
  ITGB4 (105515230): integrin beta-4 isoform X1 [K06525]
  VCAM1 (105506900): vascular cell adhesion protein 1 isoform X1 [K06527]
  ICAM4 (105520875): intercellular adhesion molecule 4 [K06581]
  ITGA7 (105500580): integrin alpha-7 isoform X1 [K06583]
  ITGA8 (105506207): integrin alpha-8 isoform X1 [K06584]
  ITGA9 (105519885): integrin alpha-9 [K06585]
  ITGA10 (105518329): integrin alpha-10 isoform X1 [K06586]
  ITGA11 (105510513): integrin alpha-11 [K06587]
  ITGB5 (105517981): integrin beta-5 [K06588]
  ITGB6 (105515325): integrin beta-6 isoform X1 [K06589]
  ITGB7 (105503578): integrin beta-7 [K06590]
  ITGB8 (105513318): integrin beta-8 isoform X1 [K06591]
  ITGAD (105505713): integrin alpha-D isoform X1 [K06594]
  MADCAM1 (105527598): mucosal vascular addressin cell adhesion molecule 1 [K06779]
  NPNT (105514386): nephronectin [K06824]
  FBN1 (105502183): fibrillin-1 [K06825]
  MTOR (105507357): serine/threonine-protein kinase mTOR [K07203; EC 2.7.11.1]
  RAC2 (105527808): ras-related C3 botulinum toxin substrate 2 [K07860]
  RAC3 (105527815): ras-related C3 botulinum toxin substrate 3 isoform X1 [K07861]
  COL9A3 (105506415): collagen alpha-3(IX) chain [K08131]
  COL9A2 (105521151): collagen alpha-2(IX) chain [K08131]
  COL9A1 (105522510): collagen alpha-1(IX) chain isoform X1 [K08131]
  CCND2 (105503930): G1/S-specific cyclin-D2 [K10151]
  CCND3 (105513014): G1/S-specific cyclin-D3 isoform X1 [K10152]
  TGFB1 (105507882): transforming growth factor beta-1 [K13375]
  THBS1 (105504981): thrombospondin-1 [K16857]
  VEGFB (105512347): vascular endothelial growth factor B [K16858]
  PGF (105517147): placenta growth factor isoform X1 [K16859]
  FERMT1 (105511005): kindlin 1 [K17082]
  FERMT2 (105525980): fermitin family homolog 2 isoform X1 [K17083]
  FERMT3 (105512219): kindlin 3 [K17084]
  PDGFB (105527767): platelet-derived growth factor subunit B [K17386]
  COL2A1 (105507669): collagen alpha-1(II) chain isoform X1 [K19719]
  DMP1 (105518720): dentin matrix acidic phosphoprotein 1 [K23328]
  LIMS2 (105511525): LIM and senescent cell antigen-like-containing domain protein 2 isoform X1 [K23354]
  LIMS1 (105525730): LIM and senescent cell antigen-like-containing domain protein 1 isoform X1 [K23354]
  FRAS1 (105511571): extracelluar matrix protein FRAS1 [K23379]
  FREM1 (105503483): FRAS1-related extracelluar matrix protein 1/2 [K23380]
  FREM2 (105512524): FRAS1-related extracelluar matrix protein 1/2 [K23380]
  DSPP (105518718): dentin sialophosphoprotein [K23573]
  FLNB (105515414): filamin-B [K27392]
